Polypeptide chain elongation in Actinopolyspora xinjiangensis

Class: Protein biosynthesis. Proteins placed by automatic annotation (unreviewed entries).

Other members. Genes: efp (SAMN04487905_105289, A0A1H0TUK1)
